Organism: Ursus americanus. Proteins placed by automatic annotation (unreviewed entries).

Member: molybdopterin synthase sulfurtransferase (EC 2.8.1.11); molybdopterin-synthase adenylyltransferase (EC 2.7.7.80). Genes: MOCS3 (A0A452S5A8)
  [molybdopterin-synthase sulfur-carrier protein]-C-terminal Gly-Gly-AMP + S-sulfanyl-L-cysteinyl-[cysteine desulfurase] + AH2 = [molybdopterin-synthase sulfur-carrier protein]-C-terminal-Gly-aminoethanethioate + L-cysteinyl-[cysteine desulfurase] + A + AMP + 2 H(+) [RHEA:48612]
  [molybdopterin-synthase sulfur-carrier protein]-C-terminal Gly-Gly + ATP + H(+) = [molybdopterin-synthase sulfur-carrier protein]-C-terminal Gly-Gly-AMP + diphosphate [RHEA:43616]
Member: tRNA carboxymethyluridine synthase (EC 2.3.1.311). Genes: ELP3 (A0A452RE12)
  uridine(34) in tRNA + acetyl-CoA + S-adenosyl-L-methionine + H2O = 5-(carboxymethyl)uridine(34) in tRNA + 5'-deoxyadenosine + L-methionine + CoA + 2 H(+) [RHEA:61020]
Other members. Genes: ELP2 (A0A452RQ32), ELP6 (A0A452S1B6), CTU2 (A0A452S1I1), URM1 (A0A452S237), ENSUAMG00000025371.1 (A0A452SKW5), ELP1 (A0A452SQJ3)

Pathway: 5-methoxycarbonylmethyl-2-thiouridine-tRNA biosynthesis (trna modification) in Ursus americanus.
